Organism: Ehrlichia muris AS145. Proteins placed by automatic annotation (unreviewed entries).

Sub-pathway: L-threonine from L-aspartate
Step 1 of 5: aspartate kinase (EC 2.7.2.4). Genes: EMUR_04105 (V9R9R2)
  L-aspartate + ATP = 4-phospho-L-aspartate + ADP [RHEA:23776]
Step 2 of 5: aspartate-semialdehyde dehydrogenase (EC 1.2.1.11). Genes: asd (EMUR_04775, V9R749)
  L-aspartate 4-semialdehyde + phosphate + NADP(+) = 4-phospho-L-aspartate + NADPH + H(+) [RHEA:24284]

Pathway: L-threonine biosynthesis (amino-acid biosynthesis) in Ehrlichia muris AS145.
